# Secondary metabolism > phenolics > flavonoid biosynthesis > polyketide/acetate pathway

Organism: Trifolium pratense
Source: MapMan bin assignment (PLAZA 5.0)

Secondary metabolism > phenolics > flavonoid biosynthesis > polyketide/acetate pathway > enoyl-CoA hydratase (ECH) (1):
TPR.G25259

Secondary metabolism > phenolics > flavonoid biosynthesis > polyketide/acetate pathway > hydroxyacyl-CoA dehydrogenase (HCD) (1):
- TPR.G9707

Secondary metabolism > phenolics > flavonoid biosynthesis > polyketide/acetate pathway > 3-ketoacyl-CoA thiolase (KAT) (2):
TPR.G10095 TPR.G5630

Secondary metabolism > phenolics > flavonoid biosynthesis > polyketide/acetate pathway > acetyl-CoA carboxylase (ACC) (1):
TPR.G34613

Identifier: 9.2.2.1
Parent bin: Secondary metabolism > phenolics > flavonoid biosynthesis
Child terms with annotated genes: Secondary metabolism > phenolics > flavonoid biosynthesis > polyketide/acetate pathway > enoyl-CoA hydratase (ECH) (1); Secondary metabolism > phenolics > flavonoid biosynthesis > polyketide/acetate pathway > hydroxyacyl-CoA dehydrogenase (HCD) (1); Secondary metabolism > phenolics > flavonoid biosynthesis > polyketide/acetate pathway > 3-ketoacyl-CoA thiolase (KAT) (2); Secondary metabolism > phenolics > flavonoid biosynthesis > polyketide/acetate pathway > acetyl-CoA carboxylase (ACC) (1)
